# Phytohormone action > cytokinin > transport

Organism: Daucus carota
Source: MapMan bin assignment (PLAZA 5.0)

Phytohormone action > cytokinin > transport > cytokinin transporter (ABCG14) (3):
DCAR_023702, DCAR_004522, DCAR_030905

Identifier: 11.4.4
Parent bin: Phytohormone action > cytokinin
Child terms with annotated genes: Phytohormone action > cytokinin > transport > cytokinin transporter (ABCG14) (3)
